Organism: Homo sapiens

Components:
- ACOX3 (Peroxisomal acyl-coenzyme A oxidase 3, UniProt O15254)
- C1QA (Complement C1q subcomponent subunit A, UniProt P02745)
- TMEM150A (Transmembrane protein 150A, UniProt Q86TG1)

hu.MAP: huMAP3_12064.1
Evidence: machine learning method evidence used in automatic assertion (ECO:0008004)

Complex: Predicted complex ACOX3-C1QA-TMEM150A
Complex Portal accession: CPX-13735